# External stimuli response > temperature > heat response > transcriptional regulator (HsfA1)

Organism: Zea mays
Source: MapMan bin assignment (PLAZA 5.0)

Genes assigned to this bin (2):
- LOC100274485 (uncharacterized LOC100274485)
- LOC100273077 (uncharacterized LOC100273077)

Identifier: 26.4.2.1
Parent bin: External stimuli response > temperature > heat response
